MapMan bin: Cellular respiration > glycolysis > methylglyoxal degradation
Species: Coffea canephora
Database: MapMan bin assignment (PLAZA 5.0)
Identifier: 2.1.2
Parent bin: Cellular respiration > glycolysis
Child terms with annotated genes: Cellular respiration > glycolysis > methylglyoxal degradation > lactoyl-glutathione lyase (GLX1) (3); Cellular respiration > glycolysis > methylglyoxal degradation > hydroxy-acyl-glutathione hydrolase (GLX2) (2); Cellular respiration > glycolysis > methylglyoxal degradation > glutathione-independent glyoxalase (GLY-III) (1); Cellular respiration > glycolysis > methylglyoxal degradation > D-lactate dehydrogenase (1)

Cellular respiration > glycolysis > methylglyoxal degradation > lactoyl-glutathione lyase (GLX1) (3):
Cc01_g10500, Cc06_g10140, Cc09_g01570

Cellular respiration > glycolysis > methylglyoxal degradation > hydroxy-acyl-glutathione hydrolase (GLX2) (2):
Cc02_g05100, Cc03_g12120

Cellular respiration > glycolysis > methylglyoxal degradation > glutathione-independent glyoxalase (GLY-III) (1):
Cc07_g12660

Cellular respiration > glycolysis > methylglyoxal degradation > D-lactate dehydrogenase (1):
Cc06_g07030
